# GRMZM2G021790 targets (part 1 of 3)

Organism: Zea mays
Source: PlantRegMap
Method: promoter scan with the factor's binding motif, no further support

Genes with the motif in their promoter (4858):
GRMZM2G480381 GRMZM2G045550 GRMZM2G354385 GRMZM2G107872 GRMZM2G080917 GRMZM2G092146 GRMZM2G090531 GRMZM2G025200 GRMZM2G420181 GRMZM2G113391 GRMZM5G890604 GRMZM2G158531 GRMZM2G124096 GRMZM2G090213 GRMZM2G174625 GRMZM2G000632 GRMZM2G434519 GRMZM2G064089 GRMZM5G852801 GRMZM2G011862 GRMZM2G107120 AC214635.3_FG005 GRMZM2G392037 GRMZM2G360794 GRMZM2G057935
AC233954.1_FG003 GRMZM2G117454 GRMZM2G464539 GRMZM5G849091 GRMZM2G133969 GRMZM2G092365 GRMZM2G421429 GRMZM2G436593 GRMZM2G125659 GRMZM2G319187 GRMZM2G125527 AC199873.4_FG002 AC182627.2_FG003 GRMZM2G300944 GRMZM2G000124 GRMZM2G170413 GRMZM2G021834 GRMZM2G075488 AC186585.4_FG002 GRMZM2G062953 GRMZM2G174274 GRMZM2G133633 GRMZM2G118657 GRMZM2G033219 GRMZM2G354338
GRMZM2G428251 GRMZM2G079365 GRMZM2G415215 GRMZM2G017022 GRMZM2G054267 GRMZM2G137713 GRMZM2G343139 GRMZM2G161530 GRMZM2G175321 GRMZM2G472643 GRMZM2G403763 GRMZM5G870446 GRMZM2G302712 GRMZM2G053338 AC205008.4_FG002 GRMZM2G308910 GRMZM5G880306 GRMZM2G340619 GRMZM2G359230 GRMZM2G075701 GRMZM2G327206 GRMZM2G069316 GRMZM2G418749 GRMZM2G701333 GRMZM5G809663
GRMZM2G069932 GRMZM2G016176 GRMZM2G066165 GRMZM2G022101 GRMZM2G125918 GRMZM2G068714 GRMZM2G464510 AC204325.3_FG003 AC233945.1_FG003 GRMZM2G329655 GRMZM6G451610 GRMZM2G358956 GRMZM5G866271 GRMZM2G089421 GRMZM2G136014 GRMZM2G145978 GRMZM2G176662 GRMZM2G437097 GRMZM5G809298 GRMZM2G008638 GRMZM2G040905 GRMZM2G174971 AC211657.3_FG004 GRMZM2G360698 GRMZM2G395121
AC206503.3_FG001 GRMZM5G893381 GRMZM2G174834 GRMZM5G852097 GRMZM2G122302 GRMZM2G171620 GRMZM2G099187 GRMZM2G116878 GRMZM2G310758 GRMZM2G388051 GRMZM2G102447 GRMZM2G019812 GRMZM2G077643 GRMZM5G848876 GRMZM2G335694 GRMZM2G160024 GRMZM2G359589 GRMZM2G049351 GRMZM2G179800 GRMZM5G849788 GRMZM2G016997 AC187088.3_FG002 GRMZM2G020096 GRMZM2G485898 GRMZM2G021921
GRMZM5G873277 AC217977.3_FG001 GRMZM2G308707 GRMZM2G162497 GRMZM2G066700 GRMZM2G342647 GRMZM2G043279 GRMZM2G113902 GRMZM2G025157 GRMZM2G337068 GRMZM2G500685 GRMZM2G181098 GRMZM2G066923 GRMZM5G840699 GRMZM2G065194 GRMZM2G083964 GRMZM2G316232 GRMZM2G098714 GRMZM5G842165 GRMZM2G135570 GRMZM2G158860 GRMZM2G111622 GRMZM2G034206 GRMZM2G001194 GRMZM2G331393
GRMZM6G310687 GRMZM2G041799 GRMZM2G053239 AC190560.2_FG002 GRMZM2G036245 GRMZM2G075265 AC215678.3_FG008 AC217050.4_FG001 GRMZM2G171484 GRMZM2G099729 GRMZM2G481311 GRMZM2G152126 GRMZM2G700153 GRMZM2G054410 AC208221.3_FG002 GRMZM2G042147 GRMZM2G455828 GRMZM2G309995 GRMZM2G097289 GRMZM2G068024 GRMZM2G046392 GRMZM2G180930 GRMZM6G761998 GRMZM2G457346 GRMZM2G025222
GRMZM2G104484 GRMZM2G372068 GRMZM2G537118 GRMZM6G435471 GRMZM5G836977 GRMZM2G005024 GRMZM5G887890 GRMZM2G048455 AC190643.4_FG011 GRMZM5G857936 GRMZM2G147712 GRMZM2G426224 GRMZM2G149681 GRMZM5G872956 GRMZM2G066902 GRMZM2G003984 GRMZM2G419542 GRMZM2G027546 GRMZM5G875954 GRMZM2G025264 GRMZM2G452453 GRMZM2G476538 GRMZM2G073359 GRMZM2G168073 GRMZM2G394747
GRMZM2G105185 GRMZM6G441248 GRMZM2G145950 GRMZM5G899025 GRMZM2G371056 GRMZM2G039443 GRMZM2G054111 GRMZM2G492768 AC233949.1_FG004 GRMZM2G129543 GRMZM2G158130 GRMZM2G701058 GRMZM2G064001 GRMZM2G361064 AC195980.2_FG004 GRMZM2G160408 GRMZM2G046436 GRMZM5G851032 GRMZM2G153945 GRMZM2G010075 GRMZM2G015281 GRMZM5G892405 GRMZM6G449101 AC214635.3_FG006 GRMZM2G148277
GRMZM2G392554 GRMZM2G170035 GRMZM2G430849 GRMZM2G091383 GRMZM2G006219 GRMZM6G289317 GRMZM2G340447 GRMZM2G143627 GRMZM2G018105 AC210003.2_FG015 GRMZM2G171383 GRMZM2G025214 GRMZM2G458549 GRMZM6G312238 AC233892.1_FG001 GRMZM2G166484 RAB2A GRMZM2G174343 GRMZM2G066142 GRMZM2G082131 AC208892.3_FG005 GRMZM2G170602 GRMZM2G078771 GRMZM2G398341 GRMZM2G126732
AC206168.2_FG003 GRMZM2G138987 GRMZM2G068862 AC199893.4_FG002 GRMZM2G310674 GRMZM2G343636 GRMZM2G030821 GRMZM2G013264 GRMZM2G007885 GRMZM2G181605 GRMZM2G107893 GRMZM2G102711 GRMZM2G167216 GRMZM2G143608 GRMZM2G121333 GRMZM2G041394 GRMZM2G427014 GRMZM5G834199 GRMZM2G088358 AC203956.3_FG004 GRMZM2G067342 GRMZM2G425148 GRMZM5G831780 GRMZM2G170262 GRMZM2G389233
GRMZM2G399136 GRMZM2G159715 GRMZM2G099186 GRMZM2G406643 GRMZM2G536120 GRMZM2G045981 GRMZM2G022229 GRMZM2G134955 GRMZM2G516301 AC189795.3_FG001 GRMZM2G702934 GRMZM2G108565 GRMZM2G133657 GRMZM2G113418 GRMZM2G544539 GRMZM2G120202 GRMZM2G452695 GRMZM2G024973 GRMZM2G111191 GRMZM2G007080 GRMZM2G138829 GRMZM2G041462 GRMZM2G070713 GRMZM2G073017 GRMZM5G889152
GRMZM2G037411 GRMZM2G166027 GRMZM2G077951 GRMZM2G078876 GRMZM2G152408 GRMZM2G307402 GRMZM2G307720 GRMZM2G467717 GRMZM2G434715 GRMZM2G165351 AC203159.3_FG009 GRMZM2G115240 GRMZM2G371316 GRMZM2G312871 GRMZM2G701349 GRMZM2G417082 AC214257.4_FG002 GRMZM2G134426 GRMZM2G388045 GRMZM5G875238 AC212747.3_FG005 GRMZM2G028731 GRMZM2G052701 GRMZM2G060732 GRMZM2G374088
GRMZM2G156238 GRMZM2G074818 GRMZM2G094850 GRMZM2G329073 GRMZM2G378217 AC231411.1_FG011 GRMZM2G355229 GRMZM2G028794 GRMZM2G096454 GRMZM2G154156 GRMZM2G062499 GRMZM2G157621 GRMZM2G180435 GRMZM2G024145 AC206227.4_FG001 AC203365.3_FG007 GRMZM2G005126 GRMZM2G138907 GRMZM2G010960 GRMZM5G848945 GRMZM2G018223 GRMZM2G016368 AC190480.1_FG007 GRMZM2G305901 GRMZM2G323499
GRMZM2G142011 GRMZM2G163861 GRMZM2G003742 GRMZM2G046058 GRMZM2G043943 GRMZM2G006234 GRMZM2G016936 GRMZM2G015289 GRMZM2G077780 IVR1 AC207107.4_FG001 GRMZM2G069865 GRMZM2G156035 GRMZM2G020150 AC233953.1_FG004 GRMZM2G303361 AC208663.3_FG002 GRMZM2G310410 GRMZM2G115859 GRMZM2G115972 GRMZM2G700571 AC196025.3_FG009 AC205695.3_FG008 GRMZM2G059445 GRMZM2G363715
GRMZM2G126988 GRMZM5G896983 GRMZM2G566688 GRMZM2G383819 GRMZM2G056977 GRMZM2G125649 GRMZM2G071405 GRMZM2G146688 GRMZM2G089952 GRMZM2G036290 AC208337.2_FG003 GRMZM2G170099 GRMZM2G075680 GRMZM2G420280 GRMZM2G156367 AC185487.4_FG001 GRMZM2G445100 GRMZM2G045249 GRMZM2G036912 GRMZM2G016068 GRMZM2G155943 GRMZM2G113078 AC233966.1_FG003 GRMZM2G070312 GRMZM2G068239
AC191098.3_FG002 GRMZM2G703928 GRMZM2G059020 GRMZM2G312712 GRMZM2G084046 GRMZM2G702977 GRMZM5G888620 GRMZM2G578155 GRMZM2G389557 GRMZM2G068989 GRMZM2G393471 GRMZM2G449123 GRMZM2G474076 GRMZM2G062996 GRMZM2G173137 GRMZM5G811069 AC219190.3_FG002 GRMZM2G006620 GRMZM2G424491 GRMZM2G179732 GRMZM2G149372 GRMZM2G151216 GRMZM2G003342 AC210834.4_FG013 AC200065.5_FG009
AC183950.2_FG002 GRMZM2G149756 GRMZM2G043394 GRMZM2G123482 GRMZM2G121840 AC187782.4_FG009 GRMZM2G368738 GRMZM2G101518 GRMZM2G126218 GRMZM2G354319 GRMZM2G334628 GRMZM2G147213 GRMZM2G443439 GRMZM2G157933 GRMZM2G026952 AC198506.3_FG001 AC233885.1_FG001 GRMZM2G006973 GRMZM2G704039 GRMZM2G168864 GRMZM2G333079 GRMZM2G703415 AC194670.2_FG001 GRMZM2G118098 GRMZM2G128895
GRMZM2G019085 GRMZM2G426156 GRMZM2G073504 GRMZM2G019171 GRMZM2G146395 GRMZM2G110409 GRMZM2G064951 AC194467.3_FG006 GRMZM2G422295 AC206350.3_FG005 GRMZM2G090262 GRMZM2G016844 GRMZM2G373106 GRMZM2G326560 GRMZM2G000376 GRMZM2G414528 GRMZM2G469969 GRMZM2G472869 GRMZM2G016866 AC204641.5_FG003 AC217843.3_FG001 GRMZM2G409839 AC187567.4_FG004 GRMZM2G429274 GRMZM2G131167
GRMZM2G179308 AC198773.3_FG003 GRMZM5G869779 GRMZM2G129681 GRMZM2G079303 GRMZM2G125339 GRMZM2G309025 GRMZM2G174883 GRMZM2G331754 GRMZM2G144594 GRMZM2G168693 AC234158.1_FG005 GRMZM2G438722 AC218457.2_FG013 GRMZM2G171597 GRMZM2G153240 GRMZM2G105935 GRMZM2G041959 AC208577.3_FG005 GRMZM5G841619 GRMZM2G472780 GRMZM2G411893 GRMZM2G580389 GRMZM2G349274 GRMZM2G066735
GRMZM2G001421 GRMZM2G091232 GRMZM5G846165 GRMZM2G315734 GRMZM5G887054 GRMZM2G077079 GRMZM2G033884 GRMZM2G318010 GRMZM5G893913 GRMZM2G066961 GRMZM2G034807 GRMZM2G047208 GRMZM2G009936 GRMZM2G038073 GRMZM2G025366 GRMZM2G368380 GRMZM2G102075 GRMZM2G024697 GRMZM2G477829 GRMZM2G151309 GRMZM2G457544 AC194022.3_FG014 GRMZM2G179332 GRMZM2G396246 GRMZM2G152516
GRMZM2G136143 GRMZM2G153635 GRMZM2G702991 GRMZM2G158625 GRMZM2G167103 GRMZM2G140083 GRMZM2G109785 GRMZM2G042548 AC204351.3_FG004 GRMZM2G322950 GRMZM2G069085 GRMZM2G005216 GRMZM2G349536 AC214517.2_FG002 GRMZM2G009995 GRMZM2G337815 lox5 GRMZM2G095552 GRMZM2G089121 GRMZM2G356142 GRMZM2G153103 GRMZM2G026258 GRMZM2G158131 GRMZM2G391696 GRMZM2G040158
GRMZM2G148492 GRMZM2G035701 GRMZM2G075594 GRMZM2G447071 GRMZM2G496991 GRMZM2G050080 AC211349.4_FG001 GRMZM2G079796 GRMZM2G166548 GRMZM2G703843 GRMZM2G375504 GRMZM2G019641 GRMZM5G890043 GRMZM2G021149 GRMZM2G037882 GRMZM2G054350 GRMZM5G802875 GRMZM2G449274 AC186287.7_FG005 AC202181.3_FG010 GRMZM2G051943 GRMZM2G049790 AC195154.3_FG004 GRMZM2G092609 GRMZM2G447195
AC185108.3_FG011 GRMZM2G466947 GRMZM2G073258 MMT1 GRMZM5G871131 GRMZM2G304362 GRMZM5G869532 GRMZM2G149646 AC233887.1_FG005 GRMZM2G159353 GRMZM2G030293 GRMZM5G828060 GRMZM2G128938 GRMZM2G304528 GRMZM2G058370 GRMZM2G353729 GRMZM2G065245 AC202900.3_FG001 GRMZM2G355499 GRMZM2G357667 GRMZM2G175349 GRMZM2G337766 AC211152.4_FG007 AC226552.2_FG002 GRMZM2G475521
GRMZM2G121075 GRMZM2G132882 GRMZM2G359322 GRMZM2G059549 GRMZM5G868875 AC216872.3_FG002 AC210834.4_FG009 GRMZM2G468615 GRMZM2G476973 GRMZM2G116689 GRMZM2G115456 GRMZM2G027344 GRMZM2G079925 GRMZM2G017550 GRMZM2G117609 GRMZM2G177867 GRMZM2G021471 AC199771.4_FG001 GRMZM2G355773 GRMZM2G034442 GRMZM2G426613 GRMZM2G370193 GRMZM2G066362 GRMZM2G429807 GRMZM2G106143
GRMZM2G061596 AC210670.4_FG006 GRMZM2G103793 GRMZM2G086003 AC232238.2_FG004 GRMZM5G870170 GRMZM2G048791 GRMZM2G162426 GRMZM2G133577 GRMZM2G092694 GRMZM2G144020 GRMZM5G839005 GRMZM2G129973 GRMZM2G082976 GRMZM2G141784 GRMZM2G700905 GRMZM2G133919 GRMZM2G158232 GRMZM2G035444 GRMZM2G045704 GRMZM2G158403 GRMZM2G336766 AC206285.3_FG005 GRMZM2G050126 GRMZM2G319104
GRMZM2G019183 GRMZM2G059753 GRMZM2G051630 GRMZM2G085849 GRMZM2G171390 GRMZM2G109217 GRMZM5G847599 GRMZM2G056350 GRMZM2G386987 GRMZM2G127117 GRMZM2G147671 AF546187.1_FG010 GRMZM2G104342 AC216883.3_FG002 GRMZM2G050150 GRMZM2G081892 GRMZM2G134517 GRMZM2G173251 GRMZM2G057637 GRMZM2G102255 AC233967.1_FG001 GRMZM2G469006 GRMZM2G347995 GRMZM2G044060 GRMZM2G075003
GRMZM2G380014 AC190913.3_FG002 GRMZM2G102242 GRMZM2G115357 AC190609.3_FG002 GRMZM2G026943 GRMZM2G000674 GRMZM2G090328 AC209962.3_FG004 GRMZM2G061542 GRMZM2G422210 GRMZM2G312954 AC233901.1_FG008 AC217415.3_FG001 GRMZM5G891159 GRMZM2G444948 GRMZM2G127230 GRMZM2G065532 GRMZM2G141472 AC199379.4_FG008 GRMZM2G132442 GRMZM2G434696 GRMZM2G421231 GRMZM5G855005 GRMZM5G813474
AC197764.4_FG003 GRMZM2G010406 GRMZM2G319345 GRMZM2G091586 GRMZM2G117458 GRMZM2G040679 GRMZM2G009987 GRMZM2G067964 GRMZM2G047164 GRMZM2G008773 GRMZM2G405499 GRMZM2G404702 AC207309.3_FG007 AC203423.3_FG009 AC194056.3_FG008 GRMZM2G072573 AC149810.2_FG004 GRMZM2G300945 GRMZM2G120973 GRMZM2G453347 GRMZM2G067946 GRMZM2G153368 GRMZM5G896260 GRMZM2G175875 AC190652.3_FG001
GRMZM2G019583 GRMZM2G055089 GRMZM2G350658 GRMZM2G165357 AC211577.3_FG002 AC196008.1_FG004 AC185611.3_FG001 GRMZM5G845782 GRMZM2G395247 GRMZM2G417454 AC214267.3_FG004 GRMZM2G180418 GRMZM2G093902 GRMZM2G326677 GRMZM2G029546 GRMZM2G402675 GRMZM5G842236 GRMZM2G057865 GRMZM2G379835 GRMZM2G031280 GRMZM2G119168 GRMZM2G117113 GRMZM2G403576 GRMZM2G303752 GRMZM2G064366
GRMZM2G152663 GRMZM2G136977 GRMZM2G129615 GRMZM2G084134 GRMZM2G149535 GRMZM2G442645 GRMZM2G121871 GRMZM2G529313 AC190985.3_FG006 GRMZM2G027522 GRMZM2G022904 GRMZM2G378906 GRMZM2G021106 GRMZM2G381649 GRMZM2G169321 GRMZM5G807835 GRMZM2G051042 GRMZM5G827174 GRMZM2G171452 GRMZM2G142315 GRMZM2G474092 AC205331.3_FG004 GRMZM2G703749 GRMZM2G147158 GRMZM2G029609
GRMZM2G001772 GRMZM2G171078 GRMZM2G155776 GRMZM2G066047 GRMZM2G015784 GRMZM6G791392 GRMZM2G103452 GRMZM2G113967 GRMZM2G113011 GRMZM5G875676 GRMZM2G326328 GRMZM2G351095 GRMZM2G381051 GRMZM2G019744 GRMZM2G096016 AC203909.3_FG007 AC187870.3_FG002 GRMZM2G703371 GRMZM2G174558 GRMZM5G854948 GRMZM2G098796 GRMZM2G085336 GRMZM2G311390 AC203159.3_FG010 GRMZM2G017634
GRMZM2G094959 GRMZM2G097568 GRMZM2G119383 GRMZM2G028366 GRMZM2G011636 GRMZM5G862325 AC204712.3_FG002 GRMZM2G101393 GRMZM2G076676 GRMZM2G055973 GRMZM2G371159 GRMZM2G097032 GRMZM5G868061 GRMZM2G134523 GRMZM2G158170 GRMZM2G054765 GRMZM2G112745 GRMZM2G135195 GRMZM2G104258 GRMZM2G408710 GRMZM2G359874 GRMZM2G480106 GRMZM2G168614 GRMZM2G087350 GRMZM2G313707
GRMZM2G100349 GRMZM2G465723 GRMZM2G089936 AC202076.3_FG009 AC205888.4_FG004 GRMZM2G127072 GRMZM2G118409 GRMZM2G028005 AC187067.4_FG001 GRMZM2G036640 GRMZM2G418982 GRMZM2G160560 GRMZM2G422670 GRMZM2G051792 GRMZM2G180011 GRMZM5G825759 GRMZM2G038674 GRMZM2G701513 GRMZM2G398559 GRMZM2G324285 GRMZM2G447299 GRMZM2G317900 GRMZM2G131482 GRMZM2G339523 GRMZM2G069174
GRMZM2G156910 GRMZM2G350357 GRMZM2G102346 AC206698.2_FG002 GRMZM2G109776 AC190751.4_FG008 GRMZM2G120271 GRMZM2G171880 GRMZM2G351747 GRMZM2G434445 GRMZM2G046111 GRMZM2G300375 GRMZM2G004752 GRMZM2G031529 GRMZM2G382323 GRMZM2G015295 GRMZM5G813627 GRMZM2G051836 GRMZM2G355959 GRMZM5G833563 GRMZM2G540133 GRMZM2G020828 GRMZM2G480380 GRMZM2G138423 AC218973.3_FG003
GRMZM2G153233 GRMZM2G125083 GRMZM2G044762 GRMZM2G104658 GRMZM5G889760 GRMZM2G091592 GRMZM2G336815 GRMZM2G066876 GRMZM2G704270 GRMZM2G420715 GRMZM2G166738 GRMZM2G345619 GRMZM2G427713 GRMZM2G313833 GRMZM2G479980 GRMZM2G134866 GRMZM2G135068 GRMZM2G022470 AC217264.3_FG005 GRMZM2G018523 GRMZM2G038252 GRMZM2G307368 GRMZM2G073693 GRMZM2G386802 GRMZM2G115825
GRMZM2G364375 GRMZM2G163418 GRMZM2G149091 GRMZM2G156565 GRMZM5G856434 GRMZM2G389299 GRMZM5G805030 GRMZM2G312933 GRMZM2G130224 GRMZM2G451224 GRMZM2G445634 GRMZM2G416918 GRMZM2G017013 GRMZM2G459003 GRMZM2G160279 GRMZM2G360023 GRMZM2G159388 GRMZM2G100754 GRMZM2G085000 GRMZM2G101900 AC195343.3_FG002 GRMZM2G018146 MIR395a GRMZM2G002646 AC203909.3_FG010
GRMZM2G059365 AC205060.2_FG002 GRMZM2G163713 GRMZM2G055566 GRMZM2G102502 GRMZM2G075415 GRMZM2G338693 AC234202.1_FG005 GRMZM2G520535 GRMZM2G130016 GRMZM2G066867 GRMZM2G001033 AC209332.3_FG011 GRMZM2G171662 AC200225.5_FG001 GRMZM2G166780 GRMZM2G137673 GRMZM2G032351 GRMZM2G042361 GRMZM2G141607 GRMZM2G145480 GRMZM2G074229 GRMZM2G142093 GRMZM2G061398 GRMZM2G077495
GRMZM5G882351 GRMZM2G412503 GRMZM2G464037 GRMZM2G503308 GRMZM5G861959 GRMZM2G156127 GRMZM2G060811 GRMZM5G857459 GRMZM2G142179 GRMZM2G413066 GRMZM2G152523 GRMZM2G151254 GRMZM5G860072 AC205471.4_FG007 GRMZM2G022120 GRMZM2G150848 GRMZM5G851215 GRMZM2G023748 AC196956.3_FG003 AC200038.4_FG011 GRMZM2G181259 GRMZM2G041238 GRMZM2G058884 GRMZM2G150209 GRMZM2G304144
AC199217.3_FG004 GRMZM2G087172 GRMZM2G024548 GRMZM2G307173 GRMZM2G152921 GRMZM2G458082 GRMZM2G303044 GRMZM2G092588 GRMZM2G177192 GRMZM2G303312 GRMZM2G156803 GRMZM5G822563 GRMZM2G353659 GRMZM2G157743 GRMZM2G053231 AC200881.4_FG007 GRMZM2G055180 GRMZM2G141978 GRMZM2G157313 GRMZM2G451097 AC204619.3_FG003 GRMZM2G413857 GRMZM2G348257 AC186656.4_FG004 GRMZM2G017405
GRMZM2G039867 GRMZM2G473274 GRMZM2G011281 GRMZM2G062524 GRMZM2G085068 GRMZM2G473485 GRMZM2G017678 GRMZM2G039919 AC233850.1_FG001 GRMZM2G009732 GRMZM2G149216 GRMZM2G704285 GRMZM2G029096 GRMZM2G180150 GRMZM2G146794 GRMZM2G354834 GRMZM2G063880 GRMZM2G387381 GRMZM2G336448 GRMZM5G899865 GRMZM2G160685 GRMZM2G404767 GRMZM2G066029 GRMZM2G101053 GRMZM2G456618
AC183372.4_FG006 GRMZM5G878823 GRMZM2G002227 GRMZM2G052935 GRMZM2G356103 GRMZM2G048305 GRMZM6G039492 GRMZM2G324780 GRMZM5G886257 TCTP GRMZM2G702806 GRMZM2G337143 GRMZM2G154442 GRMZM2G366622 AC187209.5_FG003 GRMZM5G829663 GRMZM2G319573 AC215875.3_FG001 GRMZM2G125175 AC191622.3_FG005 GRMZM2G161447 GRMZM2G098957 GRMZM2G118959 AC231604.1_FG001 GRMZM2G463906
AC213431.4_FG005 GRMZM2G071307 GRMZM2G072448 GRMZM2G419157 GRMZM2G002115 GRMZM2G173277 GRMZM2G408379 GRMZM2G464515 GRMZM2G049758 GRMZM2G075368 GRMZM5G890976 GRMZM2G410275 GRMZM2G010494 GRMZM5G877500 AC197705.4_FG008 GRMZM2G049613 AC203531.3_FG002 GRMZM2G101769 GRMZM2G381370 GRMZM2G028179 GRMZM5G889915 GRMZM2G082149 GRMZM2G031870 GRMZM2G131650 GRMZM2G144282
GRMZM2G036720 GRMZM2G443240 GRMZM2G703824 GRMZM2G475360 GRMZM2G161450 GRMZM2G325143 GRMZM2G148864 GRMZM5G851698 GRMZM2G024395 GRMZM2G110358 GRMZM2G083642 GRMZM2G010211 GRMZM2G177997 AY530952.1_FG001 GRMZM5G896604 AC194362.3_FG003 GRMZM2G123805 AC190695.3_FG003 GRMZM2G149943 GRMZM2G444100 GRMZM2G326825 GRMZM2G381378 GRMZM2G170049 GRMZM2G050730 GRMZM2G057416
MIR396b GRMZM2G155626 GRMZM2G353967 GRMZM2G544469 GRMZM2G148867 GRMZM2G122172 AC191778.3_FG001 GRMZM2G026614 GRMZM5G854199 GRMZM5G874896 GRMZM2G077208 GRMZM2G060054 AC214771.3_FG003 GRMZM2G009571 GRMZM2G386229 GRMZM2G351810 GRMZM2G070369 GRMZM2G116634 GRMZM2G587543 GRMZM2G038309 GRMZM2G036832 GRMZM2G082581 GRMZM2G133621 AC210211.3_FG006 GRMZM2G049852
GRMZM2G068455 GRMZM2G018228 GRMZM2G463738 AC234521.1_FG006 GRMZM2G016521 GRMZM2G035189 GRMZM2G134279 GRMZM2G152638 GRMZM2G040811 GRMZM6G998221 AC233872.1_FG003 GRMZM2G025959 GRMZM2G116939 GRMZM2G033952 AC214503.3_FG004 GRMZM2G040689 AC235539.1_FG001 GRMZM5G854301 GRMZM2G307600 GRMZM2G159155 GRMZM5G872392 GRMZM2G044832 GRMZM2G479340 AC211972.4_FG003 GRMZM2G078595
GRMZM2G451533 GRMZM2G029587 GRMZM2G310362 GRMZM2G083725 GRMZM2G072939 GRMZM2G117999 GRMZM2G023401 GRMZM2G077964 GRMZM2G092762 GRMZM2G130332 GRMZM5G861756 AC204763.2_FG001 AC215178.3_FG002 GRMZM2G170612 GRMZM2G153383 AC195260.2_FG007 GRMZM2G017081 GRMZM2G056093 GRMZM5G882140 GRMZM2G168909 GRMZM2G159996 GRMZM2G553314 GRMZM2G439860 GRMZM2G165060 GRMZM5G833032
GRMZM2G073913 GRMZM2G101689 GRMZM2G072337 GRMZM2G461936 GRMZM2G086964 GRMZM2G030241 GRMZM2G144615 AC195147.3_FG008 GRMZM2G081957 GRMZM2G331015 GRMZM2G381822 AC186417.3_FG004 GRMZM2G082573 GRMZM2G020996 GRMZM2G171045 GRMZM2G005732 AC219020.4_FG001 GRMZM2G085005 GRMZM2G128731 GRMZM2G149126 GRMZM2G043338 GRMZM2G701204 GRMZM2G328725 GRMZM2G405203 AC198122.3_FG002
GRMZM2G073380 GRMZM2G127911 GRMZM2G369242 AC196439.3_FG002 GRMZM2G037322 GRMZM2G107121 GRMZM2G085939 GRMZM2G464244 GRMZM2G127714 GRMZM2G089688 GRMZM2G128160 GRMZM2G478238 AC190978.3_FG007 GRMZM2G017269 GRMZM2G037627 GRMZM5G877925 GRMZM2G423643 GRMZM2G082205 GRMZM2G360589 GRMZM2G047774 GRMZM2G476357 GRMZM2G124963 GRMZM2G147667 RAB2B GRMZM2G463705
GRMZM5G815353 GRMZM2G438007 GRMZM2G350795 GRMZM2G131912 GRMZM2G071959 GRMZM2G418726 AC193592.3_FG001 GRMZM2G383555 GRMZM2G054634 GRMZM2G444222 GRMZM2G115909 GRMZM2G453139 GRMZM2G407361 GRMZM2G448656 GRMZM2G409407 GRMZM2G702655 GRMZM2G478624 GRMZM2G130544 GRMZM2G457347 GRMZM2G139038 GRMZM2G148060 GRMZM2G043353 GRMZM2G018974 GRMZM2G440688 AC216886.3_FG001
AC209206.3_FG004 GRMZM2G451231 GRMZM2G380094 GRMZM2G047448 GRMZM2G083474 GRMZM2G177915 AC191264.3_FG002 GRMZM2G006429 GRMZM2G702981 AC199790.4_FG013 GRMZM2G050325 GRMZM5G848185 csu861 GRMZM5G869501 GRMZM6G880411 GRMZM5G879749 GRMZM2G148216 GRMZM2G101405 GRMZM2G417770 GRMZM2G030809 GRMZM2G156486 GRMZM2G167031 GRMZM2G173377 GRMZM2G324423 GRMZM2G171410
GRMZM2G142443 GRMZM2G142825 GRMZM2G340108 GRMZM2G404897 GRMZM2G155043 AC198352.4_FG005 GRMZM2G019974 AC203307.4_FG001 GRMZM5G805002 GRMZM5G851914 GRMZM2G078592 GRMZM2G180509 AC209987.4_FG010 GRMZM2G038375 AC226320.1_FG002 GRMZM2G060057 GRMZM2G157683 GRMZM2G106010 GRMZM2G164475 GRMZM2G701491 GRMZM2G362298 AC205250.3_FG006 GRMZM2G140078 GRMZM2G147834 GRMZM2G094535
GRMZM2G032282 GRMZM2G464176 AC218093.3_FG005 GRMZM2G073779 GRMZM2G107926 GRMZM2G497870 GRMZM2G000047 GRMZM2G094028 GRMZM2G480356 GRMZM2G074307 GRMZM2G047223 GRMZM2G020805 GRMZM2G341010 GRMZM2G145058 GRMZM2G076544 GRMZM2G050450 GRMZM2G439268 GRMZM2G103864 GRMZM2G011101 GRMZM2G094168 GRMZM2G092550 GRMZM2G162216 GRMZM2G122330 GRMZM2G115707 GRMZM2G083111
GRMZM2G107395 GRMZM2G328904 GRMZM2G481049 GRMZM2G351074 GRMZM2G080380 GRMZM2G124718 GRMZM2G400238 GRMZM2G056357 GRMZM2G005844 GRMZM2G386674 AC202534.2_FG007 GRMZM2G066759 GRMZM2G087243 GRMZM2G142150 GRMZM2G099130 GRMZM2G063827 GRMZM2G441541 GRMZM2G389880 GRMZM2G037644 GRMZM2G014832 GRMZM2G468799 GRMZM2G155512 GRMZM2G025342 GRMZM2G085568 GRMZM2G394300
GRMZM2G701801 GRMZM2G066791 AC210731.3_FG002 GRMZM2G068789 GRMZM2G373447 GRMZM2G136219 GRMZM2G087619 AC196502.3_FG003 GRMZM2G007369 GRMZM2G112079 GRMZM2G701918 GRMZM2G170044 AC211891.4_FG001 GRMZM5G880300 GRMZM2G087600 AC209819.3_FG008 GRMZM2G325131 GRMZM2G442170 GRMZM2G157115 GRMZM2G110119 GRMZM2G049372 GRMZM2G301071 AC195957.3_FG003 GRMZM2G019121 GRMZM5G886989
GRMZM2G343426 GRMZM2G445881 GRMZM2G429241 GRMZM5G857404 GRMZM2G430394 GRMZM2G421911 GRMZM2G180975 AC214503.3_FG008 GRMZM2G471080 GRMZM2G362952 GRMZM2G156490 GRMZM2G306566 GRMZM2G332107 AC217887.3_FG003 GRMZM2G019838 GRMZM2G079965 GRMZM2G037875 GRMZM5G815955 GRMZM2G154119 GRMZM2G005013 GRMZM2G427529 GRMZM2G145446 AC213779.3_FG009 GRMZM2G054139 AC212156.4_FG008
GRMZM2G082886 GRMZM2G109133 GRMZM2G131443 GRMZM2G033027 AC196170.2_FG003 GRMZM2G030259 GRMZM2G703143 GRMZM2G012546 GRMZM2G702529 GRMZM2G351937 GRMZM2G170148 AC201798.4_FG005 AC149828.2_FG005 GRMZM2G300238 GRMZM2G101116 GRMZM2G066169 GRMZM2G060561 GRMZM2G095305 GRMZM2G023983 GRMZM2G100776 GRMZM2G161908 GRMZM2G135111 AC205500.3_FG002 GRMZM2G107473 GRMZM2G111850
AC213621.5_FG002 GRMZM2G441670 AC194828.3_FG004 GRMZM2G102475 GRMZM2G171707 GRMZM2G137083 GRMZM2G396070 AC194970.5_FG001 GRMZM2G328593 GRMZM2G152512 GRMZM5G821024 AC202396.4_FG010 GRMZM2G418899 GRMZM2G124495 GRMZM2G096458 GRMZM2G157925 GRMZM2G465999 GRMZM2G006293 GRMZM2G043030 GRMZM2G313104 GRMZM2G076802 AC202439.3_FG001 GRMZM2G072210 GRMZM5G803881 GRMZM2G404599
GRMZM2G114816 GRMZM2G307400 GRMZM2G079915 GRMZM2G155849 GRMZM2G159307 GRMZM2G077811 GRMZM2G117612 GRMZM2G452189 GRMZM2G438031 GRMZM2G378653 GRMZM6G613247 GRMZM2G061187 GRMZM2G095043 GRMZM2G148807 GRMZM2G433968 GRMZM2G099317 GRMZM2G035997 AC233910.1_FG010 GRMZM2G044236 GRMZM2G090559 GRMZM2G013773 GRMZM2G008578 AC197124.3_FG002 GRMZM5G830365 GRMZM2G047214
AC205250.3_FG004 GRMZM2G040828 GRMZM2G005000 GRMZM2G027375 AC225354.2_FG004 AC214145.2_FG002 AC220970.4_FG002 GRMZM2G168716 GRMZM2G171644 AC207814.3_FG003 GRMZM2G093038 GRMZM2G438960 GRMZM2G409309 GRMZM2G106558 GRMZM2G036534 GRMZM2G001221 GRMZM2G144146 GRMZM2G155432 AC217351.3_FG010 GRMZM2G000093 GRMZM2G056166 GRMZM2G363004 GRMZM2G445588 GRMZM2G139213 GRMZM6G879422
GRMZM2G337845 GRMZM5G845755 GRMZM5G821988 GRMZM6G734131 GRMZM2G149824 GRMZM2G083350 GRMZM2G390096 AC191254.3_FG001 GRMZM2G056772 GRMZM2G006363 AC190792.2_FG006 GRMZM2G129792 GRMZM2G089876 GRMZM2G053803 GRMZM2G152373 GRMZM2G054610 GRMZM2G339943 GRMZM2G464000 GRMZM2G132614 GRMZM2G413717 GRMZM2G013783 GRMZM2G143499 GRMZM5G807064 GRMZM2G340084 AC211175.3_FG006
GRMZM2G065585 GRMZM2G101519 GRMZM2G042602 GRMZM2G085705 GRMZM2G095898 GRMZM2G165298 GRMZM2G402242 GRMZM2G304403 GRMZM2G167863 GRMZM2G470302 GRMZM2G081883 GRMZM2G147596 AC207740.3_FG005 GRMZM2G366301 GRMZM2G315726 GRMZM6G198866 GRMZM2G166355 GRMZM2G064473 GRMZM2G020676 GRMZM2G453152 GRMZM2G136712 GRMZM2G064873 GRMZM2G702402 GRMZM2G480074 GRMZM2G035445
GRMZM5G816582 GRMZM2G023239 GRMZM2G475276 AC212576.4_FG001 GRMZM5G839384 GRMZM2G425127 GRMZM5G826577 GRMZM2G316389 GRMZM5G840279 GRMZM2G077406 AC217121.3_FG007 GRMZM2G015324 GRMZM2G122706 GRMZM2G173424 GRMZM2G415901 GRMZM2G330422 GRMZM2G701689 AC204711.3_FG002 GRMZM2G334741 GRMZM2G179454 GRMZM2G336694 GRMZM2G703265 AC205502.4_FG004 GRMZM2G326177 GRMZM2G411046
GRMZM2G156737 AC205712.3_FG003 GRMZM5G877077 GRMZM2G077463 GRMZM2G450537 GRMZM2G070744 GRMZM2G056773 GRMZM2G403003 GRMZM2G039776 GRMZM2G358076 GRMZM2G039857 GRMZM2G068566 GRMZM2G003916 GRMZM2G131473 GRMZM2G366383 GRMZM2G107807 GRMZM2G149847 GRMZM2G010384 AC211357.4_FG002 GRMZM2G090542 GRMZM2G338056 GRMZM2G025105 MIR156e GRMZM5G862814 AC225555.3_FG007
GRMZM2G097190 AC210892.4_FG006 GRMZM5G801241 GRMZM2G312419 GRMZM2G004305 GRMZM2G114673 GRMZM5G894416 GRMZM2G398527 GRMZM5G866334 GRMZM2G050939 GRMZM2G124805 GRMZM2G047021 AC231180.2_FG006 GRMZM2G322819 GRMZM2G053531 GRMZM2G060516 GRMZM2G085750 GRMZM2G103169 GRMZM2G090824 GRMZM2G033228 GRMZM2G426483 AC149829.2_FG004 GRMZM2G099297 GRMZM2G395458 GRMZM2G043238

Family: ERF
